Organism: Aphanomyces stellatus. Proteins placed by automatic annotation (unreviewed entries).

Sub-pathway: S-adenosylmethioninamine from S-adenosyl-L-methionine
Step 1 of 1: adenosylmethionine decarboxylase (EC 4.1.1.50). Genes: Aste57867_8948 (ASTE57867_8948, A0A485KLY0)
  S-adenosyl-L-methionine + H(+) = S-adenosyl 3-(methylsulfanyl)propylamine + CO2 [RHEA:15981]

Pathway: S-adenosylmethioninamine biosynthesis (amine and polyamine biosynthesis) in Aphanomyces stellatus.
